# Ribosome biogenesis in eukaryotes - Meyerozyma guilliermondii
KEGG pathway pgu03008
Organism: Meyerozyma guilliermondii (Eukaryotes > Fungi > Ascomycetes > Pichiomycetes)
The steps and any description are KEGG's general ones. This genome's genes are matched to them by orthology.
Class: Genetic Information Processing > Translation

Genes
* PGUG_02686: hypothetical protein [K03115]
* PGUG_02081: hypothetical protein [K03115]
* PGUG_01110: similar to kinase [K03097; EC 2.7.11.1]
* PGUG_05349: hypothetical protein [K03097; EC 2.7.11.1]
* PGUG_05318: hypothetical protein [K14544]
* PGUG_03001: hypothetical protein [K14545]
* PGUG_02990: hypothetical protein [K14546]
* PGUG_02622: hypothetical protein [K14547]
* PGUG_00659: hypothetical protein [K14548]
* PGUG_00031: hypothetical protein [K14549]
* PGUG_02548: hypothetical protein [K14550]
* PGUG_01349: hypothetical protein [K14551]
* PGUG_04053: hypothetical protein [K14552]
* PGUG_04177: hypothetical protein [K14553]
* PGUG_00725: hypothetical protein [K14554]
* PGUG_01273: hypothetical protein [K14555]
* PGUG_01287: hypothetical protein [K14556]
* PGUG_04405: hypothetical protein [K14557]
* PGUG_00800: hypothetical protein [K14558]
* PGUG_04921: hypothetical protein [K14559]
* PGUG_02565: hypothetical protein [K14560]
* PGUG_01983: hypothetical protein [K14561]
* PGUG_05474: similar to NOP1 [K14563; EC 2.1.1.-]
* PGUG_02877: hypothetical protein [K14564]
* PGUG_02861: hypothetical protein [K14565]
* PGUG_00866: NHP2/L7aE family protein YEL026W [K12845]
* PGUG_04294: centromere/microtubule-binding protein CBF5 [K11131; EC 5.4.99.-]
* PGUG_00249: hypothetical protein [K11129]
* PGUG_05836: hypothetical protein [K11128]
* PGUG_03492: H/ACA ribonucleoprotein complex subunit 3 [K11130]
* PGUG_02826: similar to AEL102Wp [K14566]
* PGUG_01600: hypothetical protein [K14567]
* PGUG_00826: hypothetical protein [K03685; EC 3.1.26.3]
* PGUG_03307: nucleolar essential protein 1 [K14568; EC 2.1.1.260]
* PGUG_00686: hypothetical protein [K14569]
* PGUG_00338: hypothetical protein [K14521; EC 2.3.1.-]
* PGUG_00433: hypothetical protein [K11108]
* PGUG_01656: hypothetical protein [K01164; EC 3.1.26.5]
* PGUG_01104: hypothetical protein [K14522; EC 3.1.26.5]
* PGUG_03515: hypothetical protein [K03538; EC 3.1.26.5]
* PGUG_04645: hypothetical protein [K03537; EC 3.1.26.5]
* PGUG_02512: hypothetical protein [K14526; EC 3.1.26.5]
* PGUG_02013: hypothetical protein [K03539; EC 3.1.26.5]
* PGUG_00836: hypothetical protein [K14531]
* PGUG_03220: hypothetical protein [K14532]
* PGUG_03144: hypothetical protein [K14570; EC 3.1.-.-]
* PGUG_03191: hypothetical protein [K14570; EC 3.1.-.-]
* PGUG_00399: hypothetical protein [K13288; EC 3.1.-.-]
* PGUG_01050: hypothetical protein [K12618; EC 3.1.13.-]
* PGUG_01227: hypothetical protein [K12619; EC 3.1.13.-]
* PGUG_00591: similar to nucleolar G-protein 1 [K06943]
* PGUG_04012: hypothetical protein [K14537]
* PGUG_00628: hypothetical protein [K14538]
* PGUG_02466: hypothetical protein [K14571]
* PGUG_03668: hypothetical protein [K14572]
* PGUG_04796: hypothetical protein [K14573]
* PGUG_00603: hypothetical protein [K11883]
* PGUG_05773: casein kinase I isoform delta [K14758; EC 2.7.11.1]
* PGUG_02279: GTP-binding nuclear protein GSP1/Ran [K07936]
* PGUG_02541: similar to nuclear export factor CRM1 [K14290]
* PGUG_04074: histone acetyltransferase GCN5 [K07562]
* PGUG_03821: hypothetical protein [K14284]
* PGUG_03471: eukaryotic translation initiation factor 6 [K03264]
* PGUG_02396: hypothetical protein [K14574]
* PGUG_03142: hypothetical protein [K14536; EC 3.6.5.-]
* PGUG_05784: hypothetical protein [K14539; EC 3.6.1.-]
* PGUG_01947: hypothetical protein [K14575]
* PGUG_02843: hypothetical protein [K18532; EC 2.7.4.3]
* PGUG_04421: hypothetical protein [K07178; EC 2.7.11.1]
* PGUG_01955: hypothetical protein [K07179; EC 2.7.11.1]
